# Pantothenate and CoA biosynthesis - Capnocytophaga sp. H4358
KEGG pathway caph00770
Organism: Capnocytophaga sp. H4358 (Prokaryotes > Bacteria > Bacteroidota > Capnocytophaga)
Projected from a reference pathway through KEGG orthologs, so not all of it need apply to this organism.
Class: Metabolism > Metabolism of cofactors and vitamins

[Coenzyme A biosynthesis, pantothenate => CoA (module M00120, complete in this genome)]
1. Pantothenate => D-4'-Phosphopantothenate. ATP + Pantothenate <=> ADP + D-4'-Phosphopantothenate (R03018, EC 2.7.1.33). Catalysed by type III pantothenate kinase: CGC49_04090.
2. D-4'-Phosphopantothenate => (R)-4'-Phosphopantothenoyl-L-cysteine. CTP + D-4'-Phosphopantothenate + L-Cysteine <=> CMP + Diphosphate + (R)-4'-Phosphopantothenoyl-L-cysteine (R04231, EC 6.3.2.5). Catalysed by phosphopantothenoylcysteine decarboxylase / phosphopantothenate---cysteine ligase: coaBC (CGC49_02330).
3. (R)-4'-Phosphopantothenoyl-L-cysteine => Pantetheine 4'-phosphate. (R)-4'-Phosphopantothenoyl-L-cysteine <=> Pantetheine 4'-phosphate + CO2 (R03269, EC 4.1.1.36). Catalysed by phosphopantothenoylcysteine decarboxylase / phosphopantothenate---cysteine ligase: coaBC.
4. Pantetheine 4'-phosphate <=> Dephospho-CoA. ATP + Pantetheine 4'-phosphate <=> Diphosphate + Dephospho-CoA (R03035, EC 2.7.7.3). Catalysed by pantetheine-phosphate adenylyltransferase: CGC49_00095.
5. Dephospho-CoA => CoA. ATP + Dephospho-CoA <=> ADP + CoA (R00130, EC 2.7.1.24). Catalysed by dephospho-CoA kinase: CGC49_10210.

[Pantothenate biosynthesis, valine/L-aspartate => pantothenate (module M00119, partly present)]
1. L-Valine <=> 3-Methyl-2-oxobutanoic acid. L-Valine + 2-Oxoglutarate <=> 3-Methyl-2-oxobutanoic acid + L-Glutamate (R01214, EC 2.6.1.42). Catalysed by branched-chain amino acid aminotransferase: CGC49_09910, CGC49_10450.
2. 3-Methyl-2-oxobutanoic acid => 2-Dehydropantoate. 5,10-Methylenetetrahydrofolate + 3-Methyl-2-oxobutanoic acid + H2O <=> Tetrahydrofolate + 2-Dehydropantoate (R01226, EC 2.1.2.11). Catalysed by 3-methyl-2-oxobutanoate hydroxymethyltransferase: panB (CGC49_00880).
3. 2-Dehydropantoate <=> (R)-Pantoate. Reaction R02472. No gene is listed for this step.
4. New starting compound: L-Aspartate => beta-Alanine. L-Aspartate <=> beta-Alanine + CO2 (R00489, EC 4.1.1.11). Catalysed by aspartate 1-decarboxylase: CGC49_00710.
5. (R)-Pantoate + beta-Alanine => Pantothenate. ATP + (R)-Pantoate + beta-Alanine <=> AMP + Diphosphate + Pantothenate (R02473, EC 6.3.2.1). Catalysed by pantoate--beta-alanine ligase: CGC49_01835.

[Further reactions]
* CoA + Apo-[acyl-carrier protein] => Acyl-carrier protein + Adenosine 3',5'-bisphosphate. CoA + Apo-[acyl-carrier protein] <=> Adenosine 3',5'-bisphosphate + Acyl-carrier protein (R01625, EC 2.7.8.-). Catalysed by 4'-phosphopantetheinyl transferase: CGC49_03555.
* Acyl-carrier protein => Pantetheine 4'-phosphate + Apo-[acyl-carrier protein]. Acyl-carrier protein + H2O <=> Pantetheine 4'-phosphate + Apo-[acyl-carrier protein] (R01623, EC 3.1.4.14). Catalysed by acyl carrier protein phosphodiesterase: CGC49_04395.
* Pyruvate => (S)-2-Acetolactate. (S)-2-Acetolactate + CO2 <=> 2 Pyruvate (R00226, EC 2.2.1.6). Catalysed by acetolactate synthase I/II/III large subunit: ilvB (CGC49_01340); acetolactate synthase I/III small subunit: ilvN (CGC49_01335).
* (S)-2-Acetolactate => (R)-2,3-Dihydroxy-3-methylbutanoate. (R)-2,3-Dihydroxy-3-methylbutanoate + NADP+ <=> (S)-2-Acetolactate + NADPH + H+ (R04439, EC 1.1.1.86). Catalysed by ketol-acid reductoisomerase: CGC49_01330.
* (R)-2,3-Dihydroxy-3-methylbutanoate => 3-Methyl-2-oxobutanoic acid. (R)-2,3-Dihydroxy-3-methylbutanoate <=> 3-Methyl-2-oxobutanoic acid + H2O (R04441, EC 4.2.1.9). Catalysed by dihydroxy-acid dehydratase: ilvD (CGC49_01350).
* Pantetheine => Pantetheine 4'-phosphate. ATP + Pantetheine <=> ADP + Pantetheine 4'-phosphate (R02971, EC 2.7.1.33). Catalysed by type III pantothenate kinase: CGC49_04090.
* N-((R)-Pantothenoyl)-L-cysteine => (R)-4'-Phosphopantothenoyl-L-cysteine. ATP + N-((R)-Pantothenoyl)-L-cysteine <=> ADP + (R)-4'-Phosphopantothenoyl-L-cysteine (R04391, EC 2.7.1.33). Catalysed by type III pantothenate kinase: CGC49_04090.

[Modules complete in this genome]
* Valine/isoleucine biosynthesis, pyruvate => valine / 2-oxobutanoate => isoleucine (M00019)
* Coenzyme A biosynthesis, pantothenate => CoA (M00120)
